Organism: Xenopus tropicalis

Inferred computationally, by protein orthology, from the curated human pathway; names of forms and residue numbers follow that pathway's proteins.

Steps (the source gives no order):

(1) P2RY12 binds ADP
Reaction: ADP [extracellular region] + p2ry12 [plasma membrane] → P2RY12:ADP [plasma membrane]
Inhibited by: P2RY12:P2RY12 antagonists [plasma membrane]
Where:
  P2RY12:ADP = complex of ADP, p2ry12
  P2RY12:P2RY12 antagonists = complex of P2RY12 antagonists, p2ry12
  P2RY12 antagonists = any of clopidogrel, R-138727, ticagrelor, ticlopidine, cangrelor
  clopidogrel = clopidogrel (active metabolite) [Guide to Pharmacology:1772]
  R-138727 = R-138727 [Guide to Pharmacology:1771]
  ticagrelor = ticagrelor [Guide to Pharmacology:1765]
  ticlopidine = ticlopidine [Guide to Pharmacology:7307]
  cangrelor = cangrelor [Guide to Pharmacology:1776]
Evidence (PubMed): 14573771, 11196645, 12560222

(2) Gi activation by P2Y purinoceptor 12
Reaction: GTP [cytosol] + ADP:P2RY12:G-protein Gi (inactive) [plasma membrane] → ADP:P2RY12:G-protein Gi (active) [plasma membrane] + GDP [cytosol]
Catalyst: ADP:P2RY12:G-protein Gi (inactive) [plasma membrane], guanyl-nucleotide exchange factor activity (active unit: p2ry12)
Where:
  ADP:P2RY12:G-protein Gi (inactive) = complex of P2RY12:ADP, Heterotrimeric G-protein Gi (inactive)
  Heterotrimeric G-protein Gi (inactive) = complex of G-protein beta-gamma complex, G-protein alpha (i):GDP
  G-protein beta-gamma complex = complex of G-protein gamma subunit, GNB
  G-protein gamma subunit = any of GNG3, GNG4, GNG7, GNGT2, GNG10, gngt1, GNG12
  GNB = any of GNB1, GNB3, GNB4, Homologues of GNB5
  Homologues of GNB5 = any of GNB5
  G-protein alpha (i):GDP = complex of G alpha (i), GDP
  G alpha (i) = any of GNAI3, GNAI1, GNAI2, GNAT3 (gnat1)
  ADP:P2RY12:G-protein Gi (active) = complex of Heterotrimeric G-protein Gi (active), P2RY12:ADP
  Heterotrimeric G-protein Gi (active) = complex of G-protein beta-gamma complex, G alpha (i): GTP
  G alpha (i): GTP = complex of GTP, G alpha (i)
Evidence (PubMed): 11196645, 8554519

Participating genes (16): A0A6I8PNV7, gnai1, gnai2, gnai3, gnat1, gnb1, gnb3, gnb4, gnb5, gng10, gng12, gng3, gng4, gng7, gngt1, p2ry12

These steps make up the pathway: ADP signalling through P2Y purinoceptor 12
Reactome R-XTR-392170; GO: platelet activation (GO:0030168)

Parent pathway: Signal amplification

Evidence (PubMed): 11196645, 16466948, 11413156